DTTP biosynthesis in Chromobacterium sinusclupearum

Class: Pyrimidine metabolism. Proteins placed by automatic annotation (unreviewed entries).

Member: thymidylate synthase (EC 2.1.1.45). Genes: thyA (C2134_05615, A0A2K4MRG6)
  dUMP + (6R)-5,10-methylene-5,6,7,8-tetrahydrofolate = 7,8-dihydrofolate + dTMP [RHEA:12104]
